A KEGG organism pathway
Organism: Pseudothermotoga hypogea (Prokaryotes > Bacteria > Thermotogota > Pseudothermotoga)
Genes are placed on KEGG's reference pathway by orthology. The organism may not use every step.

[Reactions]
  L-Tyrosine <=> 3-(4-Hydroxyphenyl)pyruvate. L-Tyrosine + 2-Oxoglutarate <=> 3-(4-Hydroxyphenyl)pyruvate + L-Glutamate (R00734, EC 2.6.1.1, 2.6.1.9). Catalysed by aspartate aminotransferase: AJ81_00315, AJ81_06825; histidinol-phosphate aminotransferase: AJ81_01210.
  2,4-Dihydroxyhept-2-enedioate => Succinate semialdehyde. Succinate semialdehyde + Pyruvate <=> 2,4-Dihydroxyhept-2-enedioate (R01647, EC 4.1.2.52). Catalysed by 4-hydroxy-2-oxoheptanedioate aldolase: AJ81_05025.
  3,4-Dihydroxyphenylethyleneglycol <=> 3,4-Dihydroxymandelaldehyde. 3,4-Dihydroxyphenylethyleneglycol + NAD+ <=> 3,4-Dihydroxymandelaldehyde + NADH + H+ (R04880, EC 1.1.1.1). Catalysed by alcohol dehydrogenase: AJ81_06075.

[Compounds on the reference map, across all species]
Pyruvate; Succinate; L-Tyrosine; Fumarate; Phenol; Acetoacetate; Succinate semialdehyde; 3,4-Dihydroxy-L-phenylalanine; Tyramine; Hydroquinone; Homogentisate; L-Noradrenaline; 2,5-Dihydroxybenzoate; 4-Hydroxyphenylacetate; L-Adrenaline; 4-Coumarate; Dopaquinone; 4-Maleylacetoacetate; 3,5-Diiodo-L-tyrosine; 4-Fumarylacetoacetate; 3,4-Dihydroxyphenylacetate; 3-(4-Hydroxyphenyl)pyruvate; Maleic acid; L-Dopachrome; Thyroxine; Rosmarinate; Maleylpyruvate; N-Methyltyramine; Triiodothyronine; 3-Fumarylpyruvate; 3-Iodo-L-tyrosine; 2-Oxohept-3-enedioate; 4-Chlorophenylacetate; Dopamine; 4-Hydroxyphenylacetaldehyde; (R)-3-(4-Hydroxyphenyl)lactate; 3,4-Dihydroxyphenylacetaldehyde; 3-(3,4-Dihydroxyphenyl)pyruvate; 5-Carboxy-2-oxohept-3-enedioate; 5,6-Dihydroxyindole-2-carboxylate; 5-Carboxymethyl-2-hydroxymuconate; 3-Amino-3-(4-hydroxyphenyl)propanoate; 2-Hydroxy-5-carboxymethylmuconate semialdehyde; 4-(L-Alanin-3-yl)-2-hydroxy-cis,cis-muconate 6-semialdehyde; 5-(L-Alanin-3-yl)-2-hydroxy-cis,cis-muconate 6-semialdehyde; 4-Hydroxyphenylacetyl-CoA; 2-Hydroxy-3-(4-hydroxyphenyl)propenoate; 3,4-Dihydroxyphenylethyleneglycol; 3,4-Dihydroxymandelaldehyde; 5,6-Dihydroxyindole; Indole-5,6-quinone; 3,4-Dihydroxymandelate; 3-Methoxy-4-hydroxyphenylacetaldehyde; Homovanillate; 3-Methoxy-4-hydroxyphenylglycolaldehyde; 3-Methoxy-4-hydroxymandelate; Gentisate aldehyde; 3-Methoxytyramine; L-Metanephrine; L-Normetanephrine; 3-Hydroxyphenylacetate; 3-Methoxy-4-hydroxyphenylethyleneglycol; 4-Hydroxyphenylacetylglutamic acid; p-Hydroxyphenylacetylglycine; 2-Hydroxyhepta-2,4-dienedioate; 2-Carboxy-2,3-dihydro-5,6-dihydroxyindole; 4-Hydroxyphenylethanol; Salidroside; Stizolobate; Stizolobinate; Hordenine; 2,4-Dihydroxyhept-2-enedioate; 3,4-Dihydroxyphenylpropanoate; Cysteinyldopa; Phaeomelanin; Eumelanin; 5,6-Indolequinone-2-carboxylic acid; (R)-3-(3,4-Dihydroxyphenyl)lactate; Atromentin

The pathway described above: Tyrosine metabolism - Pseudothermotoga hypogea
KEGG pathway phy00350
Class: Metabolism > Amino acid metabolism

[Related pathways]
  Citrate cycle (TCA cycle); Phenylalanine metabolism; Phenylalanine, tyrosine and tryptophan biosynthesis; Pyruvate metabolism; Butanoate metabolism
